MapMan bin: Photosynthesis > photophosphorylation > cytochrome b6/f complex > assembly > CCS cytochrome f/c6 maturation system (system II)
Species: Avicennia marina
Database: MapMan bin assignment (PLAZA 5.0)
Identifier: 1.1.2.9.2
Parent bin: Photosynthesis > photophosphorylation > cytochrome b6/f complex > assembly
Child terms with annotated genes: Photosynthesis > photophosphorylation > cytochrome b6/f complex > assembly > CCS cytochrome f/c6 maturation system (system II) > assembly factor (Ccs1/CcsB) (1); Photosynthesis > photophosphorylation > cytochrome b6/f complex > assembly > CCS cytochrome f/c6 maturation system (system II) > assembly factor (Ccs5/CcdA) (1)

Photosynthesis > photophosphorylation > cytochrome b6/f complex > assembly > CCS cytochrome f/c6 maturation system (system II) > assembly factor (Ccs1/CcsB) (1):
- MSTRG.20107

Photosynthesis > photophosphorylation > cytochrome b6/f complex > assembly > CCS cytochrome f/c6 maturation system (system II) > assembly factor (Ccs5/CcdA) (1):
MSTRG.15206
